4-aminobutanoate degradation I

Organism: Capsella grandiflora
Source: CgrandifloraCyc enzyme list, placed on PMN pathways by enzyme name (computationally predicted pathway/genome database)

Reaction steps:
1. 4-aminobutanoate + 2-oxoglutarate => succinate semialdehyde + L-glutamate (EC 2.6.1.19; GABATRANSAM-RXN)
   enzyme: 4-aminobutyrate aminotransferase, encoded by Cagra.2420s0005
2. succinate semialdehyde + H2O + NAD+ => succinate + NADH + 2 H+ (EC 1.2.1.24; SUCCINATE-SEMIALDEHYDE-DEHYDROGENASE-RXN)
   enzyme: succinate semialdehyde dehydrogenase (NAD+), encoded by Cagra.1725s0018

Genes (2): Cagra.2420s0005, Cagra.1725s0018

Identifier: PWY-6535
Synonyms: γ-amino-butyrate shunt; GABA degradation; 4-aminobutyrate degradation I; 4-aminobutanoic acid degradation I
Pathway class: 4-Aminobutanoate Degradation
Part of: GABA shunt II
Linked pathways: 4-aminobutanoate -> putrescine degradation I -> putrescine degradation II; succinate -> TCA cycle I (prokaryotic)
Evidence in the reference record: experimental

Summary (from the reference record of this pathway):
General Background 4-aminobutanoate (GABA) is the major inhibitory neurotransmitter in the mammalian brain. Recent findings suggest that GABA has a role as a signal molecule in plants as well [PMID 15003233]. In animals and plants GABA is produced by the cytosolic enzyme glutamate decarboxylase. The most common path for GABA degradation involves transamination to succinate semialdehyde, followed by oxidation to succinate. Diiferent variants of both enzymes are known. The amino-group acceptor for the transamination can be either 2-oxoglutarate (e.g. in mammalian brain [PMID 13044808]) or pyruvate (e.g. in the plant Arabidopsis thaliana ler ). Different variants of the second enzyme, succinate semialdehyde dehydrogenase, were shown to possess different cofactor requirement, for either NAD+, NADP+, or NAD(P)+. The action of glutamate decarboxylase, γ-aminobutyrate aminotransferase and succinate semialdehyde dehydrogenase, combined, defines a short pathway known as the "GABA shunt", since it can channel glutamate into the TCA cycle I (prokaryotic), bypassing two steps of that cycle. While there is no evidence for a special role for GABA in bacteria, the capabillity to degrade it exists in many strains. GABA is present in the environment as a product of plant and animal tissue decay, and many bacteria can synthesize GABA as an intermediate in the degradation of putrescine (see putrescine degradation). The first indication for a bacterial pathway for GABA degradation was found in Pseudomonas fluorescens [PMID 13654294, 13654295]. While some organisms, like Pseudomonas fluorescens, can grow on GABA as the sole carbon and nitrogen source, others, such as Bacillus subtilis, can grow on it only as a nitrogen source [PMID 8951816, 12123465]. About This Pathway This variant of the pathway includes a 2-oxoglutarate-dependent 4-aminobutyrate transaminase and an NAD+-dependent dehydrogenase. This combination of enzymes has been documented in bacteria and animals and in some plants. The transaminase found in animals and bacteria utilizes 2-oxoglutarate (e.g. in mammalian brain [PMID 13044808]). While this form of enzyme appears to be a minor form in plants, studies of ripening tomatoes have shown that in this plant 2-oxoglutarate-dependent activity is significantly higher (4200 times) than pyruvate-dependent activity [PMID 18713763]. Regarding the hydrogenase, NAD-specific variant have been studied from many bacteria, fungi, plants and animals [PMID 6995433, 18713763, 3190233].
